Organism: Paraphotobacterium marinum. Proteins placed by automatic annotation (unreviewed entries).

Sub-pathway: glycine from L-serine
Step 1 of 1: glycine hydroxymethyltransferase (EC 2.1.2.1). Genes: glyA (CF386_07775, A0A220VF24)
  (6R)-5,10-methylene-5,6,7,8-tetrahydrofolate + glycine + H2O = (6S)-5,6,7,8-tetrahydrofolate + L-serine [RHEA:15481]

Pathway: glycine biosynthesis (amino-acid biosynthesis) in Paraphotobacterium marinum.
